7,8-dihydroneopterin triphosphate biosynthesis in Ammonifex degensii KC4

Class: Cofactor biosynthesis. Proteins placed by automatic annotation (unreviewed entries).

Sub-pathway: 7,8-dihydroneopterin triphosphate from GTP
Step 1 of 1: GTP cyclohydrolase I (EC 3.5.4.16). Genes: folE (Adeg_0594, C9RBW5)
  GTP + H2O = 7,8-dihydroneopterin 3'-triphosphate + formate + H(+) [RHEA:17473]
